MapMan bin: Cellular respiration > oxidative phosphorylation > ATP synthase complex > membrane MF0 subcomplex
Species: Coffea canephora
Database: MapMan bin assignment (PLAZA 5.0)
Identifier: 2.4.6.1
Parent bin: Cellular respiration > oxidative phosphorylation > ATP synthase complex
Child terms with annotated genes: Cellular respiration > oxidative phosphorylation > ATP synthase complex > membrane MF0 subcomplex > subunit d (2); Cellular respiration > oxidative phosphorylation > ATP synthase complex > membrane MF0 subcomplex > subunit g (1); Cellular respiration > oxidative phosphorylation > ATP synthase complex > membrane MF0 subcomplex > subunit A6L (2); Cellular respiration > oxidative phosphorylation > ATP synthase complex > membrane MF0 subcomplex > subunit ATP6 (2)

Cellular respiration > oxidative phosphorylation > ATP synthase complex > membrane MF0 subcomplex > subunit d (2):
Cc01_g11570 Cc03_g11910

Cellular respiration > oxidative phosphorylation > ATP synthase complex > membrane MF0 subcomplex > subunit g (1):
- Cc06_g11040

Cellular respiration > oxidative phosphorylation > ATP synthase complex > membrane MF0 subcomplex > subunit A6L (2):
- Cc00_g09530
- Cc00_g19130

Cellular respiration > oxidative phosphorylation > ATP synthase complex > membrane MF0 subcomplex > subunit ATP6 (2):
- Cc01_g12570
- Cc02_g08100
